Organism: Sus scrofa

Inferred computationally, by protein orthology, from the curated human pathway; names of forms and residue numbers follow that pathway's proteins.

Steps in order:

Step 1. Addition of the sixth mannose to the N-glycan precursor by ALG3
Equation: DOLP-Man + glycan G00006 → DOLP + glycan G10595
Location: lumenal side of endoplasmic reticulum membrane
Enzyme or catalyst: ALG3 [endoplasmic reticulum membrane], alpha-1,3-mannosyltransferase activity (EC 2.4.1)
Activators (+): MPDU1 [endoplasmic reticulum membrane]
Where:
  DOLP-Man = dolichyl beta-D-mannosyl phosphate(1-)
  glycan G00006 = (alpha-D-mannosyl)4-beta-D-mannosyldiacetylchitobiosyldiphosphodolichol
  DOLP = dolichyl phosphate(2-)
PMID: 15840742, 12200473
Next: step 2

Step 2. Addition of the seventh mannose to the N-glycan precursor by ALG9
Equation: glycan G10595 + DOLP-Man → DOLP + (GlcNAc)2 (Man)7 (PP-Dol)1
Location: lumenal side of endoplasmic reticulum membrane
Enzyme or catalyst: ALG9 [endoplasmic reticulum membrane], alpha-1,2-mannosyltransferase activity (EC 2.4.1)
Activators (+): MPDU1 [endoplasmic reticulum membrane]
Where:
  (GlcNAc)2 (Man)7 (PP-Dol)1 = alpha-Man-(1->2)-alpha-Man-(1->2)-alpha-Man-(1->3)-[alpha-Man-(1->2)-alpha-Man-(1->3)-alpha-Man-(1->6)]-beta-Man-(1->4)-beta-GlcNAc-(1->4)-alpha-GlcNAc(PP-Dol)
PMID: 15148656, 12030331, 16859551, 15945070
Next: step 3

Step 3. Addition of the eighth mannose to the N-glycan precursor by ALG12
Equation: (GlcNAc)2 (Man)7 (PP-Dol)1 + DOLP-Man → (GlcNAc)2 (Man)8 (PP-Dol)1 + DOLP
Location: lumenal side of endoplasmic reticulum membrane
Enzyme or catalyst: ALG12 [endoplasmic reticulum membrane], mannosyltransferase activity (EC 2.4.1)
Activators (+): MPDU1 [endoplasmic reticulum membrane]
Where:
  (GlcNAc)2 (Man)8 (PP-Dol)1 = alpha-Man-(1->2)-alpha-Man-(1->2)-alpha-Man-(1->3)-[alpha-Man-(1->6)-[alpha-Man-(1->2)-alpha-Man-(1->3)]-alpha-Man-(1->6)]-beta-Man-(1->4)-beta-GlcNAc-(1->4)-alpha-GlcNAc(PP-Dol)
PMID: 11983712
Next: step 4

Step 4. Addition of the last mannose to the N-glycan precursor by ALG9
Equation: (GlcNAc)2 (Man)8 (PP-Dol)1 + DOLP-Man → DOLP + (GlcNAc)2 (Man)9 (PP-Dol)1
Location: lumenal side of endoplasmic reticulum membrane
Enzyme or catalyst: ALG9 [endoplasmic reticulum membrane], alpha-1,2-mannosyltransferase activity (EC 2.4.1)
Activators (+): MPDU1 [endoplasmic reticulum membrane]
Where:
  (GlcNAc)2 (Man)9 (PP-Dol)1 = alpha-Man-(1->2)-alpha-Man-(1->2)-alpha-Man-(1->3)-[alpha-Man-(1->2)-alpha-Man-(1->3)-[alpha-Man-(1->2)-alpha-Man-(1->6)]-alpha-Man-(1->6)]-beta-Man-(1->4)-beta-GlcNAc-(1->4)-alpha-GlcNAc(PP-Dol)
PMID: 15148656, 12030331, 16859551, 15945070
Next: step 5

Step 5. Addition of the first glucose to the N-glycan precursor by ALG6
Equation: DbGP + (GlcNAc)2 (Man)9 (PP-Dol)1 → DOLP + (Glc)1 (GlcNAc)2 (Man)9 (PP-Dol)1
Location: lumenal side of endoplasmic reticulum membrane
Enzyme or catalyst: ALG6 [endoplasmic reticulum membrane], dolichyl-phosphate-glucose-glycolipid alpha-glucosyltransferase activity (EC 2.4.1)
Where:
  DbGP = dolichyl beta-D-glucosyl phosphate(1-)
  (Glc)1 (GlcNAc)2 (Man)9 (PP-Dol)1 = alpha-Gal-(1->3)-alpha-Glc-(1->3)-alpha-Man-(1->2)-alpha-Man-(1->2)-alpha-Man-(1->3)-[alpha-Man-(1->2)-alpha-Man-(1->3)-[alpha-Man-(1->2)-alpha-Man-(1->6)]-alpha-Man-(1->6)]-beta-Man-(1->4)-beta-GlcNAc-(1->4)-alpha-GlcNAc(PP-Dol)
PMID: 10359825, 16007612
Next: step 6

Step 6. Addition of a second glucose to the N-glycan precursor by ALG8
Equation: DbGP + (Glc)1 (GlcNAc)2 (Man)9 (PP-Dol)1 → DOLP + glycan G10599
Location: lumenal side of endoplasmic reticulum membrane
Enzyme or catalyst: ALG8 [endoplasmic reticulum membrane], dolichyl-phosphate-glucose-glycolipid alpha-glucosyltransferase activity (EC 2.4.1)
PMID: 15235028, 16007612

Step 7. Addition of N-acetyl-D-glucosamine to Dolichyl phosphate
Equation: DOLP [cytoplasmic side of endoplasmic reticulum membrane] + UDP-GlcNAc [cytosol] → GlcNAcDOLDP [cytoplasmic side of endoplasmic reticulum membrane] + UMP [cytosol]
Enzyme or catalyst: DPAGT1 [endoplasmic reticulum membrane], UDP-N-acetylglucosamine-dolichyl-phosphate N-acetylglucosaminephosphotransferase activity (EC 2.7.8.15)
Where:
  UDP-GlcNAc = UDP-N-acetyl-alpha-D-glucosamine(2-)
  GlcNAcDOLDP = N-acetyl-D-glucosaminyldiphosphodolichol
  UMP = uridine 5'-monophosphate(2-)
PMID: 22742743, 12872255, 9451016
Follows, from another pathway: DOLK phosphorylates DCHOL to DOLP; DOLPP1 dephosphorylates DOLDP to DOLP; GlcNAc1P is dephosphorylated to UDP-N-acetyl-glucosamine
Next: step 8

Step 8. ALG13:ALG14 transfers GlcNAc from UDP-GlcNAc to GlcNAcDOLP
Equation: GlcNAcDOLDP [cytoplasmic side of endoplasmic reticulum membrane] + UDP-GlcNAc [cytosol] → UDP [cytosol] + N,N'-DCDOLDP [cytoplasmic side of endoplasmic reticulum membrane]
Enzyme or catalyst: ALG13:ALG14 [endoplasmic reticulum membrane], N-acetylglucosaminyldiphosphodolichol N-acetylglucosaminyltransferase activity (EC 2.4.1.141)
Where:
  N,N'-DCDOLDP = diacetylchitobiosyldiphosphodolichol
  ALG13:ALG14 = complex of ALG14, ALG13(1-1137) homologue A0A287B9F4
PMID: 16100110
Next: step 9

Step 9. Addition of the first mannose to the N-glycan precursor by ALG1
Equation: N,N'-DCDOLDP [cytoplasmic side of endoplasmic reticulum membrane] + GDP-Man [cytosol] → GDP [cytosol] + MDCDD [cytoplasmic side of endoplasmic reticulum membrane]
Enzyme or catalyst: ALG1 [endoplasmic reticulum membrane], chitobiosyldiphosphodolichol beta-mannosyltransferase activity (EC 2.4.1.142)
Where:
  GDP-Man = GDP-alpha-D-mannose(2-)
  MDCDD = beta-D-mannosyldiacetylchitobiosyldiphosphodolichol
PMID: 10704531, 14709599, 14973778, 14973782
Next: step 10

Step 10. Addition of a second mannose to the N-glycan precursor by ALG2
Equation: MDCDD [cytoplasmic side of endoplasmic reticulum membrane] + GDP-Man [cytosol] → GDP [cytosol] + (GlcNAc)2 (Man)2 (PP-Dol)1 [cytoplasmic side of endoplasmic reticulum membrane]
Enzyme or catalyst: ALG2 [endoplasmic reticulum membrane], alpha-1,3-mannosyltransferase activity (EC 2.4.1)
Where:
  (GlcNAc)2 (Man)2 (PP-Dol)1 = alpha-D-Man-(1->6)-beta-D-Man-(1->4)-beta-D-GlcNAc-(1->4)-D-GlcNAc(PP-Dol)
PMID: 12684507

Participating genes (sub-pathways included) (76): A0A287B9F4, A0A5G2QJW6, ALG1, ALG12, ALG14, ALG2, ALG3, ALG5, ALG6, ALG8, ALG9, AMDHD2, CMAS, CTSA, DHDDS, DHRSX, DOLK, DOLPP1, DPAGT1, DPM1, DPM2, DPM3, FCSK, FPGT, FUOM, GFPT1, GFPT2, GFUS, GLB1, GMDS, GMPPA, GMPPB, GNE, GNPNAT1, HK1, LOC100525350, LOC102159510, MPDU1, MPI, MVD, NAGK, NANP, NANS, NEU1, NEU2, NEU3, NEU4, NPL, NUDT14, NUS1, PGM3, PMM1, PMM2, RENBP, SLC17A5, SLC35A1, ST3GAL1, ST3GAL2, ST3GAL3, ST3GAL4, ST3GAL5, ST3GAL6, ST6GAL1, ST6GAL2, ST6GALNAC1, ST6GALNAC2, ST6GALNAC3, ST6GALNAC4, ST6GALNAC5, ST6GALNAC6, ST8SIA2, ST8SIA3, ST8SIA4, ST8SIA5, ST8SIA6, UAP1

Name of the pathway: Biosynthesis of the N-glycan precursor (dolichol lipid-linked oligosaccharide, LLO) and transfer to a nascent protein
Reactome R-SSC-446193; GO: dolichol-linked oligosaccharide biosynthetic process (GO:0006488)

Part of: Asparagine N-linked glycosylation
Contains the pathways:
- Synthesis of substrates in N-glycan biosythesis